Organism: Ostreococcus lucimarinus
Source: MapMan bin assignment (Mercator4 X4, Ensembl Plants 39)

Genes assigned to this bin (1):
- OSTLU_38852 (hypothetical protein)

MapMan bin: Carbohydrate metabolism > trehalose metabolism > trehalase
Identifier: 3.3.3
Parent bin: Carbohydrate metabolism > trehalose metabolism
